# Lipid metabolism > phytosterol biosynthesis > phytosterol homeostasis > regulatory protein (HISE1)

Organism: Actinidia chinensis
Source: MapMan bin assignment (PLAZA 5.0)

Genes assigned to this bin (2):
- Actinidia19942
- Actinidia36578

Identifier: 5.5.5.1
Parent bin: Lipid metabolism > phytosterol biosynthesis > phytosterol homeostasis
